# Protein modification > phosphorylation > AGC protein kinase superfamily > protein kinase (AGC-VII/NDR)

Organism: Malus domestica
Source: MapMan bin assignment (PLAZA 5.0)

Genes assigned to this bin (12):
- MD15G1055000
- MD15G1082200
- MD10G1181100
- MD02G1084400
- MD08G1101000
- MD16G1220500
- MD10G1242800
- MD08G1066200
- MD13G1215300
- MD05G1265100
- MD05G1194400
- MD15G1211700

Identifier: 18.4.6.4
Parent bin: Protein modification > phosphorylation > AGC protein kinase superfamily
